Organism: Corchorus olitorius

Inferred computationally, by protein orthology, from the curated rice pathway; names of forms and residue numbers follow that pathway's proteins.

Steps in order:

Step 1. aspartate kinase
Inputs: L-Asp + ATP
Outputs: L-aspartyl-4-phosphate + ADP
Takes place in: cytosol
Enzyme or catalyst: aspartate kinase, aspartate kinase activity (EC 2.7.2.4)
Where:
  L-Asp = L-aspartate(1-)
  L-aspartyl-4-phosphate = 4-phospho-L-aspartic acid
  aspartate kinase = any of Homologues of aspartokinase (LOC_OS03G63330.1), A0A1R3KRI6
  Homologues of aspartokinase (LOC_OS03G63330.1) = any of A0A1R3JWS0, A0A1R3KTS3
Leads to: step 2
Leads on, in another pathway, to: aspartate-semialdehyde dehydrogenase plastidic

Step 2. aspartate-semialdehyde dehydrogenase
Inputs: L-aspartyl-4-phosphate + NADPH + H+
Outputs: L-aspartate-semialdehyde + NADP+ + Pi
Takes place in: cytosol
Enzyme or catalyst: A0A1R3HQG2, aspartate-semialdehyde dehydrogenase (NADP+) activity (EC 1.2.1.11)
Where:
  L-aspartate-semialdehyde = L-aspartic 4-semialdehyde
Leads to: step 3
Leads on, in another pathway, to: homoserine dehydrogenase

Step 3. dihydrodipicolinate synthase
Inputs: L-aspartate-semialdehyde + PYR
Outputs: L-2,3-dihydrodipicolinate + 2 H2O
Takes place in: cytosol
Enzyme or catalyst: A0A1R3K0D9, 4-hydroxy-tetrahydrodipicolinate synthase activity (EC 4.3.3.7)
Where:
  PYR = pyruvate
  L-2,3-dihydrodipicolinate = (S)-2,3-dihydrodipicolinic acid
Leads to: step 4
Leads on, in another pathway, to: dihydrodipicolinate reductase plastidic

Step 4. dihydrodipicolinate reductase
Inputs: L-2,3-dihydrodipicolinate + NAD(P)H + H+
Outputs: tetrahydrodipicolinate + NAD(P)+
Takes place in: cytosol
Enzyme or catalyst: dihydrodipicolinate reductase, 4-hydroxy-tetrahydrodipicolinate reductase activity (EC 1.17.1.8)
Where:
  NAD(P)H = any of NADH, NADPH
  tetrahydrodipicolinate = (S)-2,3,4,5-tetrahydrodipicolinate(2-)
  NAD(P)+ = any of NAD+, NADP+
  dihydrodipicolinate reductase = any of A0A1R3JT41, A0A1R3J6E7, A0A1R3JB28, Homologues of glyceraldehyde-3-phosphate dehydrogenase (LOC_OS04G40950.1), Homologues of glyceraldehyde-3-phosphate dehydrogenase (LOC_OS08G03290.1)
  Homologues of glyceraldehyde-3-phosphate dehydrogenase (LOC_OS04G40950.1) = any of A0A1R3JFH0, A0A1R3IFS6
  Homologues of glyceraldehyde-3-phosphate dehydrogenase (LOC_OS08G03290.1) = any of A0A1R3JFH0, A0A1R3IFS6
Leads on, in another pathway, to: diaminopimelate aminotransferase plastidic

Step 5. diaminopimelate epimerase
Inputs: L,L-diaminopimelate
Outputs: meso-diaminopimelate
Takes place in: cytosol
Enzyme or catalyst: A0A1R3JQQ2, diaminopimelate epimerase activity (EC 5.1.1.7)
Where:
  L,L-diaminopimelate = LL-2,6-diaminopimelic acid
  meso-diaminopimelate = meso-2,6-diaminopimelic acid
Leads to: step 6
Leads on, in another pathway, to: diaminopimelate decarboxylase plastidic

Step 6. diaminopimelate decarboxylase
Inputs: meso-diaminopimelate
Outputs: CO2 + L-Lys
Takes place in: cytosol
Enzyme or catalyst: Homologues of pyridoxal-dependent decarboxylase protein (LOC_OS02G24354.1), diaminopimelate decarboxylase activity (EC 4.1.1.20)
Where:
  L-Lys = L-lysinium(1+)
  Homologues of pyridoxal-dependent decarboxylase protein (LOC_OS02G24354.1) = any of A0A1R3HYV3, A0A1R3HZ39, A0A1R3JNE8, A0A1R3JNP1, A0A1R3I8L1, A0A1R3JNM1

Participating genes (17): A0A1R3HQG2, A0A1R3HYV3, A0A1R3HZ39, A0A1R3I8L1, A0A1R3IFS6, A0A1R3J6E7, A0A1R3JB28, A0A1R3JFH0, A0A1R3JNE8, A0A1R3JNM1, A0A1R3JNP1, A0A1R3JQQ2, A0A1R3JT41, A0A1R3JWS0, A0A1R3K0D9, A0A1R3KRI6, A0A1R3KTS3

Pathway: Lysine biosynthesis I
Plant Reactome R-COL-1119273; GO: obsolete L-lysine biosynthetic process via diaminopimelate and N-succinyl-2-amino-6-ketopimelate (GO:0033359)

Part of: Amino acid biosynthesis